ORGLA02G0312200 targets (part 3 of 15)
Oryza glaberrima, PlantRegMap

Genes with the motif in their promoter, continued:
EPlOGLG00000023108, EPlOGLG00000023113, EPlOGLG00000023121, EPlOGLG00000023123, EPlOGLG00000023131, EPlOGLG00000023140, EPlOGLG00000023154, EPlOGLG00000023176, EPlOGLG00000023190, EPlOGLG00000023209, EPlOGLG00000023218, EPlOGLG00000023392, EPlOGLG00000023418, EPlOGLG00000023438, EPlOGLG00000023440, EPlOGLG00000023444, EPlOGLG00000023446, EPlOGLG00000023457, EPlOGLG00000023465, EPlOGLG00000023476, EPlOGLG00000023477, EPlOGLG00000023523, EPlOGLG00000023535, EPlOGLG00000023549, EPlOGLG00000023552,
EPlOGLG00000023578, EPlOGLG00000023580, EPlOGLG00000023589, EPlOGLG00000023603, EPlOGLG00000023604, EPlOGLG00000023610, EPlOGLG00000023627, EPlOGLG00000023633, EPlOGLG00000023648, EPlOGLG00000023650, EPlOGLG00000023654, EPlOGLG00000023669, EPlOGLG00000023681, EPlOGLG00000023694, EPlOGLG00000023696, EPlOGLG00000023703, EPlOGLG00000023725, EPlOGLG00000023730, EPlOGLG00000023734, EPlOGLG00000023736, EPlOGLG00000023739, EPlOGLG00000023743, EPlOGLG00000023744, EPlOGLG00000023767, EPlOGLG00000023768,
EPlOGLG00000023769, EPlOGLG00000023775, EPlOGLG00000023779, EPlOGLG00000023780, EPlOGLG00000023790, EPlOGLG00000023799, EPlOGLG00000023802, EPlOGLG00000023808, EPlOGLG00000023812, EPlOGLG00000023814, EPlOGLG00000023830, EPlOGLG00000023850, EPlOGLG00000023852, EPlOGLG00000023853, EPlOGLG00000023861, EPlOGLG00000023869, EPlOGLG00000023883, EPlOGLG00000023895, EPlOGLG00000023899, EPlOGLG00000023903, EPlOGLG00000023907, EPlOGLG00000023916, EPlOGLG00000023920, EPlOGLG00000023925, EPlOGLG00000023927,
EPlOGLG00000023931, EPlOGLG00000023935, EPlOGLG00000023936, EPlOGLG00000023937, EPlOGLG00000023947, EPlOGLG00000023950, EPlOGLG00000023955, EPlOGLG00000023957, EPlOGLG00000023959, EPlOGLG00000023966, EPlOGLG00000023967, EPlOGLG00000023970, EPlOGLG00000023971, EPlOGLG00000023975, EPlOGLG00000023988, EPlOGLG00000023990, EPlOGLG00000023992, EPlOGLG00000023995, EPlOGLG00000023996, EPlOGLG00000023997, EPlOGLG00000024001, EPlOGLG00000024003, EPlOGLG00000024006, EPlOGLG00000024007, EPlOGLG00000024009,
EPlOGLG00000024010, EPlOGLG00000024012, EPlOGLG00000024019, EPlOGLG00000024020, EPlOGLG00000024038, EPlOGLG00000024046, EPlOGLG00000024067, EPlOGLG00000024071, EPlOGLG00000024089, EPlOGLG00000024091, EPlOGLG00000024139, EPlOGLG00000024140, EPlOGLG00000024163, EPlOGLG00000024171, EPlOGLG00000024177, EPlOGLG00000024179, EPlOGLG00000024181, EPlOGLG00000024182, EPlOGLG00000024208, EPlOGLG00000024230, EPlOGLG00000024253, EPlOGLG00000024261, EPlOGLG00000024264, EPlOGLG00000024277, EPlOGLG00000024283,
EPlOGLG00000024288, EPlOGLG00000024290, EPlOGLG00000024302, EPlOGLG00000024307, EPlOGLG00000024318, EPlOGLG00000024319, EPlOGLG00000024320, EPlOGLG00000024329, EPlOGLG00000024348, EPlOGLG00000024355, EPlOGLG00000024365, EPlOGLG00000024395, EPlOGLG00000024404, EPlOGLG00000024413, EPlOGLG00000024416, EPlOGLG00000024417, EPlOGLG00000024418, EPlOGLG00000024419, EPlOGLG00000024421, EPlOGLG00000024428, EPlOGLG00000024432, EPlOGLG00000024435, EPlOGLG00000024440, EPlOGLG00000024443, EPlOGLG00000024444,
EPlOGLG00000024445, EPlOGLG00000024447, EPlOGLG00000024455, EPlOGLG00000024461, EPlOGLG00000024462, EPlOGLG00000024466, EPlOGLG00000024468, EPlOGLG00000024472, EPlOGLG00000024476, EPlOGLG00000024481, EPlOGLG00000024496, EPlOGLG00000024501, EPlOGLG00000024503, EPlOGLG00000024506, EPlOGLG00000024507, EPlOGLG00000024514, EPlOGLG00000024515, EPlOGLG00000024527, EPlOGLG00000024535, EPlOGLG00000024544, EPlOGLG00000024546, EPlOGLG00000024554, EPlOGLG00000024557, EPlOGLG00000024559, EPlOGLG00000024565,
EPlOGLG00000024568, EPlOGLG00000024572, EPlOGLG00000024573, EPlOGLG00000024575, EPlOGLG00000024576, EPlOGLG00000024583, EPlOGLG00000024589, EPlOGLG00000024591, EPlOGLG00000024596, EPlOGLG00000024601, EPlOGLG00000024607, EPlOGLG00000024609, EPlOGLG00000024616, EPlOGLG00000024618, EPlOGLG00000024619, EPlOGLG00000024620, EPlOGLG00000024626, EPlOGLG00000024638, EPlOGLG00000024654, EPlOGLG00000024701, EPlOGLG00000024705, EPlOGLG00000024723, EPlOGLG00000024739, EPlOGLG00000024742, EPlOGLG00000024752,
EPlOGLG00000024762, EPlOGLG00000024769, EPlOGLG00000024773, EPlOGLG00000024801, EPlOGLG00000024840, EPlOGLG00000024847, EPlOGLG00000024858, EPlOGLG00000024872, EPlOGLG00000024873, EPlOGLG00000024874, EPlOGLG00000024915, EPlOGLG00000024917, EPlOGLG00000024921, EPlOGLG00000024947, EPlOGLG00000024952, EPlOGLG00000024954, EPlOGLG00000024955, EPlOGLG00000024959, EPlOGLG00000024960, EPlOGLG00000024961, EPlOGLG00000024982, EPlOGLG00000024983, EPlOGLG00000024984, EPlOGLG00000024986, EPlOGLG00000025001,
EPlOGLG00000025006, EPlOGLG00000025010, EPlOGLG00000025014, EPlOGLG00000025015, EPlOGLG00000025021, EPlOGLG00000025023, EPlOGLG00000025038, EPlOGLG00000025041, EPlOGLG00000025059, EPlOGLG00000025069, EPlOGLG00000025070, EPlOGLG00000025079, EPlOGLG00000025084, EPlOGLG00000025094, EPlOGLG00000025098, EPlOGLG00000025111, EPlOGLG00000025119, EPlOGLG00000025136, EPlOGLG00000025143, EPlOGLG00000025150, EPlOGLG00000025152, EPlOGLG00000025167, EPlOGLG00000025189, EPlOGLG00000025193, EPlOGLG00000025205,
EPlOGLG00000025208, EPlOGLG00000025215, EPlOGLG00000025219, EPlOGLG00000025248, EPlOGLG00000025255, EPlOGLG00000025256, EPlOGLG00000025262, EPlOGLG00000025266, EPlOGLG00000025267, EPlOGLG00000025269, EPlOGLG00000025270, EPlOGLG00000025272, EPlOGLG00000025273, EPlOGLG00000025274, EPlOGLG00000025275, EPlOGLG00000025276, EPlOGLG00000025278, EPlOGLG00000025306, EPlOGLG00000025322, EPlOGLG00000025325, EPlOGLG00000025328, EPlOGLG00000025336, EPlOGLG00000025338, EPlOGLG00000025340, EPlOGLG00000025343,
EPlOGLG00000025348, EPlOGLG00000025361, EPlOGLG00000025365, EPlOGLG00000025366, EPlOGLG00000025368, EPlOGLG00000025371, EPlOGLG00000025372, EPlOGLG00000025373, EPlOGLG00000025374, EPlOGLG00000025375, EPlOGLG00000025379, EPlOGLG00000025381, EPlOGLG00000025383, EPlOGLG00000025386, EPlOGLG00000025388, EPlOGLG00000025392, EPlOGLG00000025401, EPlOGLG00000025402, EPlOGLG00000025405, EPlOGLG00000025409, EPlOGLG00000025410, EPlOGLG00000025417, EPlOGLG00000025421, EPlOGLG00000025425, EPlOGLG00000025428,
EPlOGLG00000025429, EPlOGLG00000025430, EPlOGLG00000025431, EPlOGLG00000025432, EPlOGLG00000025435, EPlOGLG00000025440, EPlOGLG00000025441, EPlOGLG00000025442, EPlOGLG00000025443, EPlOGLG00000025446, EPlOGLG00000025447, EPlOGLG00000025449, EPlOGLG00000025450, EPlOGLG00000025451, EPlOGLG00000025452, EPlOGLG00000025454, EPlOGLG00000025457, EPlOGLG00000025464, EPlOGLG00000025465, EPlOGLG00000025466, EPlOGLG00000025467, EPlOGLG00000025468, EPlOGLG00000025469, EPlOGLG00000025471, EPlOGLG00000025473,
EPlOGLG00000025475, EPlOGLG00000025477, EPlOGLG00000025478, EPlOGLG00000025480, EPlOGLG00000025481, EPlOGLG00000025482, EPlOGLG00000025486, EPlOGLG00000025487, EPlOGLG00000025488, EPlOGLG00000025491, EPlOGLG00000025492, EPlOGLG00000025495, EPlOGLG00000025510, EPlOGLG00000025525, EPlOGLG00000025527, EPlOGLG00000025535, EPlOGLG00000025568, EPlOGLG00000025575, EPlOGLG00000025586, EPlOGLG00000025588, EPlOGLG00000025597, EPlOGLG00000025598, EPlOGLG00000025601, EPlOGLG00000025602, EPlOGLG00000025604,
EPlOGLG00000025620, EPlOGLG00000025632, EPlOGLG00000025640, EPlOGLG00000025666, EPlOGLG00000025667, EPlOGLG00000025700, EPlOGLG00000025716, EPlOGLG00000025739, EPlOGLG00000025755, EPlOGLG00000025760, EPlOGLG00000025762, EPlOGLG00000025781, EPlOGLG00000025789, EPlOGLG00000025791, EPlOGLG00000025794, EPlOGLG00000025813, EPlOGLG00000025818, EPlOGLG00000025858, EPlOGLG00000025860, EPlOGLG00000025862, EPlOGLG00000025867, EPlOGLG00000025872, EPlOGLG00000025874, EPlOGLG00000025875, EPlOGLG00000025880,
EPlOGLG00000025887, EPlOGLG00000025891, EPlOGLG00000025927, EPlOGLG00000025930, EPlOGLG00000025932, EPlOGLG00000025936, EPlOGLG00000025939, EPlOGLG00000025942, EPlOGLG00000025946, EPlOGLG00000025948, EPlOGLG00000025955, EPlOGLG00000025974, EPlOGLG00000025986, EPlOGLG00000025988, EPlOGLG00000025990, EPlOGLG00000025994, EPlOGLG00000025995, EPlOGLG00000026009, EPlOGLG00000026013, EPlOGLG00000026021, EPlOGLG00000026022, EPlOGLG00000026066, EPlOGLG00000026068, EPlOGLG00000026070, EPlOGLG00000026075,
EPlOGLG00000026082, EPlOGLG00000026096, EPlOGLG00000026103, EPlOGLG00000026110, EPlOGLG00000026111, EPlOGLG00000026113, EPlOGLG00000026114, EPlOGLG00000026115, EPlOGLG00000026154, EPlOGLG00000026162, EPlOGLG00000026165, EPlOGLG00000026194, EPlOGLG00000026241, EPlOGLG00000026259, EPlOGLG00000026278, EPlOGLG00000026300, EPlOGLG00000026301, EPlOGLG00000026305, EPlOGLG00000026307, EPlOGLG00000026308, EPlOGLG00000026311, EPlOGLG00000026318, EPlOGLG00000026319, EPlOGLG00000026322, EPlOGLG00000026323,
EPlOGLG00000026328, EPlOGLG00000026332, EPlOGLG00000026340, EPlOGLG00000026342, EPlOGLG00000026349, EPlOGLG00000026350, EPlOGLG00000026367, EPlOGLG00000026373, EPlOGLG00000026374, EPlOGLG00000026424, EPlOGLG00000026440, EPlOGLG00000026454, EPlOGLG00000026488, EPlOGLG00000026500, EPlOGLG00000026503, EPlOGLG00000026508, EPlOGLG00000026533, EPlOGLG00000026540, EPlOGLG00000026544, EPlOGLG00000026591, EPlOGLG00000026614, EPlOGLG00000026643, EPlOGLG00000026667, EPlOGLG00000026668, EPlOGLG00000026678,
EPlOGLG00000026681, EPlOGLG00000026694, EPlOGLG00000026708, EPlOGLG00000026738, EPlOGLG00000026739, EPlOGLG00000026742, EPlOGLG00000026785, EPlOGLG00000026801, EPlOGLG00000026806, EPlOGLG00000026814, EPlOGLG00000026819, EPlOGLG00000026821, EPlOGLG00000026840, EPlOGLG00000026896, EPlOGLG00000026909, EPlOGLG00000026929, EPlOGLG00000026935, EPlOGLG00000026936, EPlOGLG00000026937, EPlOGLG00000026938, EPlOGLG00000026943, EPlOGLG00000026948, EPlOGLG00000026952, EPlOGLG00000026961, EPlOGLG00000026965,
EPlOGLG00000026967, EPlOGLG00000026969, EPlOGLG00000026971, EPlOGLG00000026972, EPlOGLG00000026975, EPlOGLG00000026976, EPlOGLG00000026986, EPlOGLG00000026989, EPlOGLG00000026991, EPlOGLG00000027003, EPlOGLG00000027006, EPlOGLG00000027012, EPlOGLG00000027014, EPlOGLG00000027017, EPlOGLG00000027022, EPlOGLG00000027024, EPlOGLG00000027025, EPlOGLG00000027027, EPlOGLG00000027028, EPlOGLG00000027042, EPlOGLG00000027043, EPlOGLG00000027044, EPlOGLG00000027045, EPlOGLG00000027047, EPlOGLG00000027049,
EPlOGLG00000027051, EPlOGLG00000027052, EPlOGLG00000027053, EPlOGLG00000027054, EPlOGLG00000027055, EPlOGLG00000027057, EPlOGLG00000027059, EPlOGLG00000027062, EPlOGLG00000027063, EPlOGLG00000027064, EPlOGLG00000027065, EPlOGLG00000027066, EPlOGLG00000027067, EPlOGLG00000027069, EPlOGLG00000027070, EPlOGLG00000027071, EPlOGLG00000027075, EPlOGLG00000027076, EPlOGLG00000027078, EPlOGLG00000027082, EPlOGLG00000027091, EPlOGLG00000027094, EPlOGLG00000027096, EPlOGLG00000027103, EPlOGLG00000027104,
EPlOGLG00000027134, EPlOGLG00000027147, EPlOGLG00000027150, EPlOGLG00000027166, EPlOGLG00000027183, EPlOGLG00000027184, EPlOGLG00000027186, EPlOGLG00000027197, EPlOGLG00000027219, EPlOGLG00000027220, EPlOGLG00000027221, EPlOGLG00000027234, EPlOGLG00000027266, EPlOGLG00000027274, EPlOGLG00000027288, EPlOGLG00000027302, EPlOGLG00000027315, EPlOGLG00000027358, EPlOGLG00000027360, EPlOGLG00000027372, EPlOGLG00000027381, EPlOGLG00000027382, EPlOGLG00000027394, EPlOGLG00000027441, EPlOGLG00000027471,
EPlOGLG00000027480, EPlOGLG00000027494, EPlOGLG00000027515, EPlOGLG00000027520, EPlOGLG00000027521, EPlOGLG00000027545, EPlOGLG00000027548, EPlOGLG00000027556, EPlOGLG00000027599, EPlOGLG00000027617, EPlOGLG00000027634, EPlOGLG00000027665, EPlOGLG00000027669, EPlOGLG00000027688, EPlOGLG00000027701, EPlOGLG00000027714, EPlOGLG00000027732, EPlOGLG00000027752, EPlOGLG00000027755, EPlOGLG00000027770, EPlOGLG00000027776, EPlOGLG00000027780, EPlOGLG00000027781, EPlOGLG00000027800, EPlOGLG00000027819,
EPlOGLG00000027875, EPlOGLG00000027891, EPlOGLG00000027915, EPlOGLG00000027929, EPlOGLG00000027946, EPlOGLG00000027954, EPlOGLG00000027977, EPlOGLG00000027979, EPlOGLG00000027988, EPlOGLG00000028002, EPlOGLG00000028012, EPlOGLG00000028013, EPlOGLG00000028022, EPlOGLG00000028051, EPlOGLG00000028069, EPlOGLG00000028076, EPlOGLG00000028090, EPlOGLG00000028101, EPlOGLG00000028111, EPlOGLG00000028119, EPlOGLG00000028124, EPlOGLG00000028148, EPlOGLG00000028164, EPlOGLG00000028171, EPlOGLG00000028176,
EPlOGLG00000028180, EPlOGLG00000028185, EPlOGLG00000028219, EPlOGLG00000028228, EPlOGLG00000028234, EPlOGLG00000028263, EPlOGLG00000028271, EPlOGLG00000028276, EPlOGLG00000028294, EPlOGLG00000028295, EPlOGLG00000028322, EPlOGLG00000028334, EPlOGLG00000028341, EPlOGLG00000028351, EPlOGLG00000028355, EPlOGLG00000028370, EPlOGLG00000028374, EPlOGLG00000028377, EPlOGLG00000028399, EPlOGLG00000028409, EPlOGLG00000028420, EPlOGLG00000028423, EPlOGLG00000028439, EPlOGLG00000028442, EPlOGLG00000028446,
EPlOGLG00000028452, EPlOGLG00000028475, EPlOGLG00000028482, EPlOGLG00000028503, EPlOGLG00000028521, EPlOGLG00000028541, EPlOGLG00000028544, EPlOGLG00000028563, EPlOGLG00000028565, EPlOGLG00000028566, EPlOGLG00000028581, EPlOGLG00000028607, EPlOGLG00000028608, EPlOGLG00000028624, EPlOGLG00000028630, EPlOGLG00000028632, EPlOGLG00000028637, EPlOGLG00000028638, EPlOGLG00000028641, EPlOGLG00000028642, EPlOGLG00000028644, EPlOGLG00000028645, EPlOGLG00000028646, EPlOGLG00000028647, EPlOGLG00000028648,
EPlOGLG00000028650, EPlOGLG00000028652, EPlOGLG00000028653, EPlOGLG00000028656, EPlOGLG00000028678, EPlOGLG00000028684, EPlOGLG00000028722, EPlOGLG00000028729, EPlOGLG00000028733, EPlOGLG00000028736, EPlOGLG00000028740, EPlOGLG00000028767, EPlOGLG00000028797, EPlOGLG00000028801, EPlOGLG00000028843, EPlOGLG00000028847, EPlOGLG00000028856, EPlOGLG00000028873, EPlOGLG00000028889, EPlOGLG00000028891, EPlOGLG00000028898, EPlOGLG00000028905, EPlOGLG00000028909, EPlOGLG00000028921, EPlOGLG00000028925,
EPlOGLG00000028929, EPlOGLG00000028953, EPlOGLG00000028973, EPlOGLG00000028979, EPlOGLG00000028987, EPlOGLG00000028989, EPlOGLG00000029014, EPlOGLG00000029031, EPlOGLG00000029098, EPlOGLG00000029130, EPlOGLG00000029179, EPlOGLG00000029188, EPlOGLG00000029193, EPlOGLG00000029206, EPlOGLG00000029221, EPlOGLG00000029225, EPlOGLG00000029227, EPlOGLG00000029267, EPlOGLG00000029276, EPlOGLG00000029286, EPlOGLG00000029293, EPlOGLG00000029294, EPlOGLG00000029297, EPlOGLG00000029298, EPlOGLG00000029327,
EPlOGLG00000029333, EPlOGLG00000029335, EPlOGLG00000029336, EPlOGLG00000029337, EPlOGLG00000029343, EPlOGLG00000029387, EPlOGLG00000029389, EPlOGLG00000029391, EPlOGLG00000029392, EPlOGLG00000029394, EPlOGLG00000029416, EPlOGLG00000029418, EPlOGLG00000029419, EPlOGLG00000029422, EPlOGLG00000029423, EPlOGLG00000029424, EPlOGLG00000029425, EPlOGLG00000029426, EPlOGLG00000029427, EPlOGLG00000029428, EPlOGLG00000029429, EPlOGLG00000029430, EPlOGLG00000029432, EPlOGLG00000029435, EPlOGLG00000029438,
EPlOGLG00000029441, EPlOGLG00000029450, EPlOGLG00000029451, EPlOGLG00000029452, EPlOGLG00000029460, EPlOGLG00000029461, EPlOGLG00000029465, EPlOGLG00000029475, EPlOGLG00000029488, EPlOGLG00000029503, EPlOGLG00000029511, EPlOGLG00000029513, EPlOGLG00000029517, EPlOGLG00000029531, EPlOGLG00000029539, EPlOGLG00000029541, EPlOGLG00000029547, EPlOGLG00000029550, EPlOGLG00000029551, EPlOGLG00000029553, EPlOGLG00000029566, EPlOGLG00000029570, EPlOGLG00000029572, EPlOGLG00000029579, EPlOGLG00000029580,
EPlOGLG00000029582, EPlOGLG00000029588, EPlOGLG00000029591, EPlOGLG00000029614, EPlOGLG00000029616, EPlOGLG00000029620, EPlOGLG00000029622, EPlOGLG00000029623, EPlOGLG00000029624, EPlOGLG00000029632, EPlOGLG00000029633, EPlOGLG00000029648, EPlOGLG00000029652, EPlOGLG00000029673, EPlOGLG00000029675, EPlOGLG00000029681, EPlOGLG00000029684, EPlOGLG00000029695, EPlOGLG00000029696, EPlOGLG00000029700, EPlOGLG00000029701, EPlOGLG00000029704, EPlOGLG00000029730, EPlOGLG00000029740, EPlOGLG00000029750,
EPlOGLG00000029753, EPlOGLG00000029757, EPlOGLG00000029759, EPlOGLG00000029760, EPlOGLG00000029762, EPlOGLG00000029763, EPlOGLG00000029764, EPlOGLG00000029767, EPlOGLG00000029769, EPlOGLG00000029774, EPlOGLG00000029778, EPlOGLG00000029786, EPlOGLG00000029800, EPlOGLG00000029801, EPlOGLG00000029812, EPlOGLG00000029813, EPlOGLG00000029814, EPlOGLG00000029825, EPlOGLG00000029832, EPlOGLG00000029836, EPlOGLG00000029839, EPlOGLG00000029843, EPlOGLG00000029856, EPlOGLG00000029857, EPlOGLG00000029863,
EPlOGLG00000029866, EPlOGLG00000029876, EPlOGLG00000029895, EPlOGLG00000029909, EPlOGLG00000029911, EPlOGLG00000029912, EPlOGLG00000029913, EPlOGLG00000029915, EPlOGLG00000029919, EPlOGLG00000029923, EPlOGLG00000029926, EPlOGLG00000029932, EPlOGLG00000029933, EPlOGLG00000029935, EPlOGLG00000029937, EPlOGLG00000029939, EPlOGLG00000029940, EPlOGLG00000029960, EPlOGLG00000029961, EPlOGLG00000029964, EPlOGLG00000029965, EPlOGLG00000029967, EPlOGLG00000029974, EPlOGLG00000029978, EPlOGLG00000029979,
EPlOGLG00000029981, EPlOGLG00000029982, EPlOGLG00000029987, EPlOGLG00000030019, EPlOGLG00000030020, EPlOGLG00000030028, EPlOGLG00000030042, EPlOGLG00000030050, EPlOGLG00000030051, EPlOGLG00000030054, EPlOGLG00000030062, EPlOGLG00000030083, EPlOGLG00000030084, EPlOGLG00000030085, EPlOGLG00000030087, EPlOGLG00000030088, EPlOGLG00000030097, EPlOGLG00000030099, EPlOGLG00000030105, EPlOGLG00000030119, EPlOGLG00000030120, EPlOGLG00000030143, EPlOGLG00000030152, EPlOGLG00000030153, EPlOGLG00000030162,
EPlOGLG00000030176, EPlOGLG00000030185, EPlOGLG00000030186, EPlOGLG00000030190, EPlOGLG00000030193, EPlOGLG00000030194, EPlOGLG00000030195, EPlOGLG00000030203, EPlOGLG00000030211, EPlOGLG00000030215, EPlOGLG00000030223, EPlOGLG00000030231, EPlOGLG00000030232, EPlOGLG00000030234, EPlOGLG00000030236, EPlOGLG00000030238, EPlOGLG00000030249, EPlOGLG00000030250, EPlOGLG00000030256, EPlOGLG00000030280, EPlOGLG00000030291, EPlOGLG00000030301, EPlOGLG00000030311, EPlOGLG00000030333, EPlOGLG00000030339,
EPlOGLG00000030375, EPlOGLG00000030381, EPlOGLG00000030388, EPlOGLG00000030391, EPlOGLG00000030411, EPlOGLG00000030422, EPlOGLG00000030427, EPlOGLG00000030429, EPlOGLG00000030430, EPlOGLG00000030440, EPlOGLG00000030441, EPlOGLG00000030443, EPlOGLG00000030444, EPlOGLG00000030445, EPlOGLG00000030452, EPlOGLG00000030453, EPlOGLG00000030454, EPlOGLG00000030456, EPlOGLG00000030473, EPlOGLG00000030478, EPlOGLG00000030495, EPlOGLG00000030511, EPlOGLG00000030522, EPlOGLG00000030524, EPlOGLG00000030527,
EPlOGLG00000030528, EPlOGLG00000030532, EPlOGLG00000030540, EPlOGLG00000030545, EPlOGLG00000030556, EPlOGLG00000030575, EPlOGLG00000030578, EPlOGLG00000030584, EPlOGLG00000030586, EPlOGLG00000030614, EPlOGLG00000030620, EPlOGLG00000030622, EPlOGLG00000030625, EPlOGLG00000030629, EPlOGLG00000030637, EPlOGLG00000030651, EPlOGLG00000030663, EPlOGLG00000030677, EPlOGLG00000030722, EPlOGLG00000030723, EPlOGLG00000030724, EPlOGLG00000030726, EPlOGLG00000030729, EPlOGLG00000030743, EPlOGLG00000030750,
EPlOGLG00000030770, EPlOGLG00000030788, EPlOGLG00000030791, EPlOGLG00000030793, EPlOGLG00000030799, EPlOGLG00000030806, EPlOGLG00000030808, EPlOGLG00000030818, EPlOGLG00000030819, EPlOGLG00000030823, EPlOGLG00000030834, EPlOGLG00000030857, EPlOGLG00000030895, EPlOGLG00000030910, EPlOGLG00000030912, EPlOGLG00000030934, EPlOGLG00000030994, EPlOGLG00000030995, EPlOGLG00000031021, EPlOGLG00000031029, EPlOGLG00000031033, EPlOGLG00000031049, EPlOGLG00000031053, EPlOGLG00000031062, EPlOGLG00000031077,
EPlOGLG00000031079, EPlOGLG00000031104, EPlOGLG00000031114, EPlOGLG00000031125, EPlOGLG00000031135, EPlOGLG00000031138, EPlOGLG00000031141, EPlOGLG00000031150, EPlOGLG00000031167, EPlOGLG00000031186, EPlOGLG00000031229, EPlOGLG00000031233, EPlOGLG00000031237, EPlOGLG00000031275, EPlOGLG00000031321, EPlOGLG00000031332, EPlOGLG00000031342, EPlOGLG00000031343, EPlOGLG00000031345, EPlOGLG00000031346, EPlOGLG00000031349, EPlOGLG00000031350, EPlOGLG00000031357, EPlOGLG00000031359, EPlOGLG00000031361,
EPlOGLG00000031370, EPlOGLG00000031371, EPlOGLG00000031378, EPlOGLG00000031386, EPlOGLG00000031387, EPlOGLG00000031390, EPlOGLG00000031396, EPlOGLG00000031397, EPlOGLG00000031400, EPlOGLG00000031402, EPlOGLG00000031404, EPlOGLG00000031408, EPlOGLG00000031409, EPlOGLG00000031411, EPlOGLG00000031412, EPlOGLG00000031414, EPlOGLG00000031416, EPlOGLG00000031421, EPlOGLG00000031424, EPlOGLG00000031425, EPlOGLG00000031428, EPlOGLG00000031430, EPlOGLG00000031431, EPlOGLG00000031443, EPlOGLG00000031447,
EPlOGLG00000031450, EPlOGLG00000031452, EPlOGLG00000031454, EPlOGLG00000031455, EPlOGLG00000031460, EPlOGLG00000031465, EPlOGLG00000031467, EPlOGLG00000031471, EPlOGLG00000031472, EPlOGLG00000031474, EPlOGLG00000031476, EPlOGLG00000031478, EPlOGLG00000031481, EPlOGLG00000031482, EPlOGLG00000031483, EPlOGLG00000031484, EPlOGLG00000031486, EPlOGLG00000031487, EPlOGLG00000031495, EPlOGLG00000031497, EPlOGLG00000031506, EPlOGLG00000031507, EPlOGLG00000031512, EPlOGLG00000031514, EPlOGLG00000031525,
EPlOGLG00000031528, EPlOGLG00000031533, EPlOGLG00000031546, EPlOGLG00000031549, EPlOGLG00000031550, EPlOGLG00000031551, EPlOGLG00000031552, EPlOGLG00000031553, EPlOGLG00000031556, EPlOGLG00000031557, EPlOGLG00000031561, EPlOGLG00000031564, EPlOGLG00000031569, EPlOGLG00000031572, EPlOGLG00000031574, EPlOGLG00000031576, EPlOGLG00000031580, EPlOGLG00000031582, EPlOGLG00000031583, EPlOGLG00000031586, EPlOGLG00000031587, EPlOGLG00000031590, EPlOGLG00000031610, EPlOGLG00000031630, EPlOGLG00000031641,
EPlOGLG00000031653, EPlOGLG00000031662, EPlOGLG00000031669, EPlOGLG00000031673, EPlOGLG00000031676, EPlOGLG00000031678, EPlOGLG00000031679, EPlOGLG00000031682, EPlOGLG00000031684, EPlOGLG00000031686, EPlOGLG00000031687, EPlOGLG00000031688, EPlOGLG00000031689, EPlOGLG00000031692, EPlOGLG00000031693, EPlOGLG00000031696, EPlOGLG00000031703, EPlOGLG00000031704, EPlOGLG00000031706, EPlOGLG00000031709, EPlOGLG00000031711, EPlOGLG00000031713, EPlOGLG00000031715, EPlOGLG00000031716, EPlOGLG00000031723,
EPlOGLG00000031725, EPlOGLG00000031726, EPlOGLG00000031728, EPlOGLG00000031733, EPlOGLG00000031736, EPlOGLG00000031741, EPlOGLG00000031742, EPlOGLG00000031743, EPlOGLG00000031752, EPlOGLG00000031753, EPlOGLG00000031761, EPlOGLG00000031770, EPlOGLG00000031772, EPlOGLG00000031774, EPlOGLG00000031775, EPlOGLG00000031776, EPlOGLG00000031777, EPlOGLG00000031778, EPlOGLG00000031780, EPlOGLG00000031793, EPlOGLG00000031802, EPlOGLG00000031803, EPlOGLG00000031809, EPlOGLG00000031812, EPlOGLG00000031818,
EPlOGLG00000031819, EPlOGLG00000031831, EPlOGLG00000031835, EPlOGLG00000031836, EPlOGLG00000031837, EPlOGLG00000031839, EPlOGLG00000031840, EPlOGLG00000031841, EPlOGLG00000031843, EPlOGLG00000031844, EPlOGLG00000031845, EPlOGLG00000031848, EPlOGLG00000031849, EPlOGLG00000031850, EPlOGLG00000031852, EPlOGLG00000031890, EPlOGLG00000031911, EPlOGLG00000031913, EPlOGLG00000031914, EPlOGLG00000031915, EPlOGLG00000031933, EPlOGLG00000032032, EPlOGLG00000032049, EPlOGLG00000032056, EPlOGLG00000032060,
EPlOGLG00000032076, EPlOGLG00000032081, EPlOGLG00000032093, EPlOGLG00000032105, EPlOGLG00000032121, EPlOGLG00000032141, EPlOGLG00000032152, EPlOGLG00000032153, EPlOGLG00000032154, EPlOGLG00000032155, EPlOGLG00000032161, EPlOGLG00000032167, EPlOGLG00000032170, EPlOGLG00000032173, EPlOGLG00000032180, EPlOGLG00000032182, EPlOGLG00000032185, EPlOGLG00000032199, EPlOGLG00000032202, EPlOGLG00000032204, EPlOGLG00000032205, EPlOGLG00000032206, EPlOGLG00000032207, EPlOGLG00000032209, EPlOGLG00000032210,
EPlOGLG00000032211, EPlOGLG00000032212, EPlOGLG00000032213, EPlOGLG00000032214, EPlOGLG00000032215, EPlOGLG00000032216, EPlOGLG00000032217, EPlOGLG00000032218, EPlOGLG00000032219, EPlOGLG00000032220, EPlOGLG00000032221, EPlOGLG00000032222, EPlOGLG00000032223, EPlOGLG00000032225, EPlOGLG00000032226, EPlOGLG00000032227, EPlOGLG00000032228, EPlOGLG00000032230, EPlOGLG00000032231, EPlOGLG00000032232, EPlOGLG00000032234, EPlOGLG00000032235, EPlOGLG00000032236, EPlOGLG00000032237, EPlOGLG00000032238,
EPlOGLG00000032239, EPlOGLG00000032240, EPlOGLG00000032243, EPlOGLG00000032245, EPlOGLG00000032246, EPlOGLG00000032247, EPlOGLG00000032249, EPlOGLG00000032250, EPlOGLG00000032251, EPlOGLG00000032252, EPlOGLG00000032253, EPlOGLG00000032254, EPlOGLG00000032255, EPlOGLG00000032260, EPlOGLG00000032261, EPlOGLG00000032262, EPlOGLG00000032264, EPlOGLG00000032265, EPlOGLG00000032268, EPlOGLG00000032269, EPlOGLG00000032271, EPlOGLG00000032273, EPlOGLG00000032274, EPlOGLG00000032278, EPlOGLG00000032279,
EPlOGLG00000032280, EPlOGLG00000032283, EPlOGLG00000032284, EPlOGLG00000032285, EPlOGLG00000032289, EPlOGLG00000032292, EPlOGLG00000032293, EPlOGLG00000032294, EPlOGLG00000032296, EPlOGLG00000032297, EPlOGLG00000032299, EPlOGLG00000032301, EPlOGLG00000032302, EPlOGLG00000032303, EPlOGLG00000032304, EPlOGLG00000032305, EPlOGLG00000032306, EPlOGLG00000032308, EPlOGLG00000032309, EPlOGLG00000032311, EPlOGLG00000032313, EPlOGLG00000032314, EPlOGLG00000032315, EPlOGLG00000032316, EPlOGLG00000032317,
EPlOGLG00000032319, EPlOGLG00000032320, EPlOGLG00000032322, EPlOGLG00000032324, EPlOGLG00000032326, EPlOGLG00000032329, EPlOGLG00000032332, EPlOGLG00000032334, EPlOGLG00000032337, EPlOGLG00000032338, EPlOGLG00000032343, EPlOGLG00000032348, EPlOGLG00000032350, EPlOGLG00000032354, EPlOGLG00000032356, EPlOGLG00000032357, EPlOGLG00000032360, EPlOGLG00000032361, EPlOGLG00000032363, EPlOGLG00000032364, EPlOGLG00000032366, EPlOGLG00000032368, EPlOGLG00000032373, EPlOGLG00000032375, EPlOGLG00000032381,
EPlOGLG00000032396, EPlOGLG00000032418, EPlOGLG00000032419, EPlOGLG00000032430, EPlOGLG00000032461, EPlOGLG00000032469, EPlOGLG00000032470, EPlOGLG00000032484, EPlOGLG00000032485, EPlOGLG00000032488, EPlOGLG00000032490, EPlOGLG00000032494, EPlOGLG00000032495, EPlOGLG00000032503, EPlOGLG00000032506, EPlOGLG00000032507, EPlOGLG00000032511, EPlOGLG00000032520, EPlOGLG00000032523, EPlOGLG00000032528, EPlOGLG00000032529, EPlOGLG00000032530, EPlOGLG00000032531, EPlOGLG00000032532, EPlOGLG00000032540
